# Protein biosynthesis > ribosome biogenesis > large ribosomal subunit (LSU) > LSU proteome > component RPL24

Organism: Tarenaya hassleriana
Source: MapMan bin assignment (PLAZA 5.0)

Genes assigned to this bin (2):
- THA.LOC104800554
- THA.LOC104815730

Identifier: 17.1.2.1.25
Parent bin: Protein biosynthesis > ribosome biogenesis > large ribosomal subunit (LSU) > LSU proteome
